# Zc3h12a
Organism: Rattus norvegicus (translated from human by orthology)
Modification: phosphorylation
Evidence: text mining, prediction, high-throughput screens or automatic expansion of pathway diagrams; not curated as such by hand; the effect may be indirect
Protein name: Endoribonuclease ZC3H12A

Proteins and sites reported downstream:
- Ptk2: Tyr397 [REACH; PMID 35257717]; Tyr861 [REACH; PMID 35257717]
- Src: Tyr419 [REACH; PMID 35257717]